16bestgem Fucus serratus MALE: dTDP-4-O-demethyl-beta-L-noviose biosynthesis
Organism: Fucus serratus
3 reactions and 10 genes.

reaction | equation | compartment | EC | gene rule | PMID
dTTP:alpha-D-glucose-1-phosphate thymidylyltransferase | dTTP + α-D-glucopyranose 1-phosphate + H+ -> dTDP-α-D-glucose + diphosphate | cytosol | - | F_serratus_M_contig3823_12019_1 and F_serratus_M_contig4570_13844_1 and F_serratus_M_contig4706_14155_1 and F_serratus_M_contig2843_9155_1 and F_serratus_M_contig2123_6573_1 | -
dTDPglucose 4,6-hydro-lyase | dTDP-α-D-glucose -> dTDP-4-dehydro-6-deoxy-α-D-glucopyranose + H2O | cytosol | - | (F_serratus_M_contig2363_7481_1 and F_serratus_M_contig2051_6254_1) or (F_serratus_M_contig853_19931_1) or (F_serratus_M_contig9_20348_1) or (F_serratus_M_contig2051_6254_1) or (F_serratus_M_contig268_8595_1) or (F_serratus_M_contig2363_7481_1) | -
dTDP-4-dehydrorhamnose 3,5-epimerase | dTDP-4-dehydro-6-deoxy-α-D-glucopyranose -> dTDP-4-dehydro-β-L-rhamnose | cytosol | - | F_serratus_M_contig853_19931_1 | -

Genes: F_serratus_M_contig853_19931_1, F_serratus_M_contig2363_7481_1, F_serratus_M_contig2051_6254_1, F_serratus_M_contig9_20348_1, F_serratus_M_contig268_8595_1, F_serratus_M_contig3823_12019_1, F_serratus_M_contig4570_13844_1, F_serratus_M_contig4706_14155_1, F_serratus_M_contig2843_9155_1, F_serratus_M_contig2123_6573_1